Glycerolipid metabolism - Temnothorax americanus
KEGG pathway tame00561
Organism: Temnothorax americanus (Eukaryotes > Animals > Insects > Hymenoptera)
Genes are placed on KEGG's reference pathway by orthology. The organism may not use every step.
Only part of this genome's gene assignments is listed here.
Class: Metabolism > Lipid metabolism

Triacylglycerol biosynthesis (module M00089, complete in this genome)
Step 1: sn-Glycerol 3-phosphate => 1-Acyl-sn-glycerol 3-phosphate. sn-Glycerol 3-phosphate + Acyl-CoA <=> 1-Acyl-sn-glycerol 3-phosphate + CoA (R00851, EC 2.3.1.15). Catalysed by glycerol-3-phosphate O-acyltransferase 1/2: Mino (143903434).
Step 2: 1-Acyl-sn-glycerol 3-phosphate => Phosphatidate. Phosphatidate + CoA <=> 1-Acyl-sn-glycerol 3-phosphate + Acyl-CoA (R02241, EC 2.3.1.51). Catalysed by lysophosphatidate acyltransferase: Agpat1 (143903969); lysocardiolipin and lysophospholipid acyltransferase: 143893853; lysophospholipid acyltransferase 1/2: Oys (143908713); lysophosphatidic acid acyltransferase / lysophosphatidylinositol acyltransferase: 143897750.
Step 3: Phosphatidate => 1,2-Diacyl-sn-glycerol. Phosphatidate + H2O <=> 1,2-Diacyl-sn-glycerol + Orthophosphate (R02239, EC 3.1.3.4). Catalysed by phospholipid phosphatase: Wun (143898033), 143900826; phosphatidate phosphatase LPIN: Lpin (143900461); diacylglycerol diphosphate phosphatase / phosphatidate phosphatase: 143908363.
Step 4: 1,2-Diacyl-sn-glycerol => Triacylglycerol. Triacylglycerol + CoA <=> 1,2-Diacyl-sn-glycerol + Acyl-CoA (R02251, EC 2.3.1.20). Catalysed by diacylglycerol O-acyltransferase 1: Mdy (143902742).

Acylglycerol degradation (module M00098, complete in this genome)
Step 1: Triacylglycerol => 1,2-Diacyl-sn-glycerol. Triacylglycerol + H2O <=> 1,2-Diacyl-sn-glycerol + Fatty acid (R02250, EC 3.1.1.3). Catalysed by pancreatic triacylglycerol lipase: 143901842; patatin-like phospholipase domain-containing protein 2: Bmm (143907706).
Step 2: 1,2-Diacyl-sn-glycerol => 1-Acylglycerol. 1,2-Diacyl-sn-glycerol + H2O <=> 1-Acylglycerol + Fatty acid (R02687, EC 3.1.1.3). Catalysed by pancreatic triacylglycerol lipase: 143901842; patatin-like phospholipase domain-containing protein 2: Bmm.
Step 3: 1-Acylglycerol => Glycerol. 1-Acylglycerol + H2O <=> Glycerol + Fatty acid (R01351, EC 3.1.1.23). Catalysed by abhydrolase domain-containing protein 16A: 143904468.

Further reactions
1-Acylglycerol => 1-Acyl-sn-glycerol 3-phosphate. ATP + 1-Acylglycerol <=> ADP + 1-Acyl-sn-glycerol 3-phosphate (R02757, EC 2.7.1.94). Catalysed by acylglycerol kinase: Mulk (143895299).
1-Acylglycerol => 1,2-Diacyl-sn-glycerol. Acyl-CoA + 1-Acylglycerol <=> CoA + 1,2-Diacyl-sn-glycerol (R03755, EC 2.3.1.22). Catalysed by DGAT1/2-independent enzyme synthesizing storage lipids: 143893976.
1,2-Diacyl-sn-glycerol => Phosphatidate. ATP + 1,2-Diacyl-sn-glycerol <=> ADP + Phosphatidate (R02240, EC 2.7.1.107). Catalysed by diacylglycerol kinase (ATP): Rdga (143897850), 143900676, Dgkepsilon (143903317), 143905783, Dgk (143908467).
1-Acylglycerol => 1,2-Diacyl-sn-glycerol. 2,3-Dehydroacyl-CoA + 1-Acylglycerol <=> CoA + 1,2-Diacyl-sn-glycerol (R03756, EC 2.3.1.22). Catalysed by DGAT1/2-independent enzyme synthesizing storage lipids: 143893976.
Glycerone => Glycerone phosphate. ATP + Glycerone <=> ADP + Glycerone phosphate (R01011, EC 2.7.1.29). Catalysed by triose/dihydroxyacetone kinase / FAD-AMP lyase (cyclizing): 143908593.
D-Glyceraldehyde <=> D-Glycerate. D-Glyceraldehyde + NAD+ + H2O <=> D-Glycerate + NADH + H+ (R01752, EC 1.2.1.3). Catalysed by aldehyde dehydrogenase (NAD+): Aldh (143896152), 143908194; aldehyde dehydrogenase family 7 member A1: Aldh7a1 (143904178).
Glycerol <=> D-Glyceraldehyde. Glycerol + NADP+ <=> D-Glyceraldehyde + NADPH + H+ (R01041, EC 1.1.1.2). Catalysed by alcohol dehydrogenase (NADP+): 143898724.

Modules complete in this genome
Acylglycerol degradation (M00098)
Triacylglycerol biosynthesis (M00089)
